# Lzts1
Organism: Rattus norvegicus (translated from human by orthology)
Evidence: text mining, prediction, high-throughput screens or automatic expansion of pathway diagrams; not curated as such by hand
Identifier: Q8CFC9
Protein name: Leucine zipper putative tumor suppressor 1

Text-mined or predicted regulation:
Transcription factors without a cited paper, each regulates transcription of Lzts1: A0A8I5ZMQ8 [ENCODE-distal, PAZAR, DoRothEA confidence D]; A6ILF7, A6JIQ4, B0BMU5, Ep300, Jund, Rad21, Sp1, Taf7, Tcf12, Usf2 [ENCODE-distal]; Egr1, Ets1, Gata2, Gata3, Mitf, Prdm14, Tal1, Tfap2c, Tp53 [PAZAR, DoRothEA confidence D]